Pathway: ABC transporters - Halarcobacter ebronensis
KEGG pathway hebr02010
Organism: Halarcobacter ebronensis (Prokaryotes > Bacteria > Campylobacterota > Halarcobacter)
Genes are placed on KEGG's reference pathway by orthology. The organism may not use every step.
Class: Environmental Information Processing > Membrane transport

Interactions and regulation (reference wiring, genes placed by orthology):
* Key: -> activation, -| inhibition, => induced expression, =| repressed expression, --- binding, -+- dissociation, ..> indirect effect, -/- lost interaction, ... state change.
* Orthophosphate is linked to the complex of pstB/AEBR_0072 [pstB] + pstA/AEBR_0071 [pstA] + pstC/AEBR_0070 [pstC] + pstS/AEBR_0069 [pstS] (relation type not given)
* Orthophosphoric monoester is linked to the complex of phnC + phnE + phnD (relation type not given)
* Spermidine/Putrescine is linked to the complex of potA + potB + potC + potD (relation type not given)
* Fe3+ is linked to the complex of AEBR_2692 [afuC] + AEBR_2693 [afuB] + AEBR_2694 [afuA] (relation type not given)
* Molybdate is linked to the complex of modC + modB/AEBR_0055 [modB] + modA/AEBR_0056 [modA] (relation type not given)
* L-Amino acid is linked to the complex of AEBR_0516 [aapP] + AEBR_0517 [aapM] + AEBR_0518 [aapQ] + AEBR_0519 [aapJ] (relation type not given)
* Lipoprotein is linked to the complex of AEBR_0727 [lolD] + lolC (relation type not given)
* S-Methyl-L-cysteine is linked to the complex of AEBR_1200 [yxeO] + AEBR_1201 [yxeN] + AEBR_1202 [yxeM] (relation type not given)
* Lipopolysaccharide is linked to the complex of lptB + lptG + lptF (relation type not given)
* Betaine/Choline/L-Proline is linked to the complex of proV + proW + proX (relation type not given)
* L-Valine/L-Leucine/L-Isoleucine is linked to the complex of livF1/livF2 + livG1/livG2 + livM1/livM2 + livH1/livH2 + livK1/livK2/AEBR_2290 [livK] (relation type not given)
* D-Methionine is linked to the complex of metN + metI + metQ (relation type not given)
* Urea is linked to the complex of urtE + urtD + urtC + urtB + urtA (relation type not given)
* Nickel(2+) is linked to the complex of nikE + nikC + nikB + nikA (relation type not given)
* Phospholipid is linked to the complex of mlaF + mlaE + mlaC + mlaD (relation type not given)
* Zinc cation is linked to the complex of AEBR_0265 [znuC]/AEBR_0740 [znuC] + AEBR_0264 [znuB]/AEBR_0741 [znuB] + AEBR_0266 [znuA]/AEBR_0830 [znuA]/AEBR_0959 [znuA] (relation type not given)
* Cobalt ion is linked to the complex of cbiQ + cbiM + cbiO (relation type not given)
* Nickel is linked to the complex of cbiQ + cbiM + cbiO + AEBR_0487 [cbiK]/AEBR_1219 [cbiK]/AEBR_2493 [cbiK] (relation type not given)
* sn-Glycerol 3-phosphate is linked to the complex of AEBR_1130 [ugpC] + AEBR_1127 [ugpE] + AEBR_1128 [ugpA] + AEBR_1129 [ugpB] (relation type not given)

Genes:
* AEBR_0056: molybdenum ABC transporter, periplasmic substrate-binding protein [K02020]
* modA (AEBR_0060): molybdenum ABC transporter ModABC, periplasmic molybdate-binding protein [K02020]
* AEBR_0055: molybdenum ABC transporter, permease protein [K02018]
* modB (AEBR_0058): molybdenum ABC transporter ModABC, permease protein [K02018]
* modC (AEBR_0057): molybdenum ABC transporter ModABC, ATP-binding protein [K02017; EC 7.3.2.5]
* AEBR_2694: iron(III)/spermidine/putrescine ABC transporter, periplasmic substrate-binding protein [K02012]
* AEBR_2693: iron(III)/spermidine/putrescine ABC transporter, permease protein [K02011]
* AEBR_2692: iron(III)/spermidine/putrescine ABC transporter, ATP-binding protein [K02010; EC 7.2.2.7]
* potD (AEBR_0803): iron(III)/spermidine/putrescine ABC transporter, periplasmic substrate-binding protein [K11069]
* potC (AEBR_0802): iron(III)/spermidine/putrescine ABC transporter, permease protein [K11070]
* potB (AEBR_0801): iron(III)/spermidine/putrescine ABC transporter, permease protein [K11071]
* potA (AEBR_0800): iron(III)/spermidine/putrescine ABC transporter, ATP-binding protein [K11072; EC 7.6.2.11]
* proX (AEBR_1830): proline/glycine betaine ABC transporter ProVWX, substrate-binding protein ProX [K02002]
* proW (AEBR_1831): proline/glycine betaine ABC transporter ProVWX, permease protein ProW [K02001]
* proV (AEBR_1832): proline/glycine betaine ABC transporter ProVWX, ATP-binding protein ProV [K02000; EC 7.6.2.9]
* mlaC (AEBR_1119): lipid asymmetry ABC transporter MlaABCDEF, periplasmic component MlaC [K07323]
* mlaD (AEBR_1412): lipid asymmetry ABC transporter MlaABCDEF, periplasmic component MlaD [K02067]
* mlaE (AEBR_1414): lipid asymmetry ABC transporter MlaABCDEF, permease component MlaE [K02066]
* mlaF (AEBR_1413): lipid asymmetry ABC transporter MlaABCDEF, ATPase component MlaF [K02065]
* AEBR_1129: glycerol-3-phosphate ABC transporter, periplasmic substrate-binding protein [K05813]
* AEBR_1128: glycerol-3-phosphate ABC transporter, permease protein [K05814]
* AEBR_1127: glycerol-3-phosphate ABC transporter, permease protein [K05815]
* AEBR_1130: glycerol-3-phosphate ABC transporter, ATP-binding protein [K05816; EC 7.6.2.10]
* AEBR_0069: phosphate ABC transporter, periplasmic phosphate-binding protein [K02040]
* pstS (AEBR_0293): phosphate ABC transporter, periplasmic phosphate-binding protein [K02040]
* AEBR_0070: phosphate ABC transporter, permease protein [K02037]
* pstC (AEBR_0291): phosphate ABC transporter, permease protein [K02037]
* AEBR_0071: phosphate ABC transporter, permease protein [K02038]
* pstA (AEBR_0290): phosphate ABC transporter, permease protein (DUF3333 domain) [K02038]
* AEBR_0072: phosphate ABC transporter, ATP-binding protein [K02036; EC 7.3.2.1]
* pstB (AEBR_0289): phosphate ABC transporter, ATP-binding protein [K02036; EC 7.3.2.1]
* phnD (AEBR_1448): phosphonate ABC transporter, periplasmic phosphonate-binding protein [K02044]
* phnE (AEBR_1449): phosphonate ABC transporter, permease protein [K02042]
* phnC (AEBR_1447): phosphonate ABC transporter, ATP-binding protein [K02041; EC 7.3.2.2]
* AEBR_0519: amino acid ABC transporter, periplasmic amino acid-binding protein [K09969]
* AEBR_0518: amino acid ABC transporter, permease protein [K09970]
* AEBR_0517: amino acid ABC transporter, permease protein [K09971]
* AEBR_0516: amino acid ABC transporter, ATP-binding protein [K09972; EC 7.4.2.1]
* AEBR_1202: amino acid ABC transporter, periplasmic amino acid-binding protein [K16961]
* AEBR_1201: amino acid ABC transporter, permease protein [K16962]
* AEBR_1200: amino acid ABC transporter, ATP-binding protein [K16963]
* livK1 (AEBR_1158): high-affinity branched-chain amino acid ABC transporter, periplasmic Leu/Ile/Val-binding protein [K01999]
* livK2 (AEBR_2153): high-affinity branched-chain amino acid ABC transporter, periplasmic Leu/Ile/Val-binding protein [K01999]
* AEBR_2290: periplasmic ligand-binding domain-containing protein [K01999]
* livH1 (AEBR_1159): high-affinity branched-chain amino acid ABC transporter, permease protein [K01997]
* livH2 (AEBR_2154): high-affinity branched-chain amino acid ABC transporter, permease protein [K01997]
* livM1 (AEBR_1160): high-affinity branched-chain amino acid ABC transporter, permease protein [K01998]
* livM2 (AEBR_2155): high-affinity branched-chain amino acid ABC transporter, permease protein [K01998]
* livG1 (AEBR_1161): high-affinity branched-chain amino acid ABC transporter, ATP-binding protein [K01995]
* livG2 (AEBR_2156): high-affinity branched-chain amino acid ABC transporter, ATP-binding protein [K01995]
* livF1 (AEBR_1162): high-affinity branched-chain amino acid ABC transporter, ATP-binding protein [K01996]
* livF2 (AEBR_2157): high-affinity branched-chain amino acid ABC transporter, ATP-binding protein [K01996]
* metQ (AEBR_2631): DL-methionine ABC transporter MetINQ, substrate-binding protein [K02073]
* metI (AEBR_2632): DL-methionine ABC transporter MetINQ, permease protein [K02072]
* metN (AEBR_2633): DL-methionine ABC transporter MetINQ, ATP-binding protein [K02071]
* urtA (AEBR_0038): urea ABC transporter UrtABCDE, periplasmic substrate-binding protein [K11959]
* urtB (AEBR_0037): urea ABC transporter UrtABCDE, permease protein [K11960]
* urtC (AEBR_0036): urea ABC transporter UrtABCDE, permease protein [K11961]
* urtD (AEBR_0035): urea ABC transporter UrtABCDE, ATP-binding protein [K11962]
* urtE (AEBR_0034): urea ABC transporter UrtABCDE, ATP-binding protein [K11963]
* nikA (AEBR_2030): nickel ABC transporter, periplasmic substrate-binding protein [K15584]
* nikB (AEBR_2031): nickel ABC transporter, permease protein [K15585]
* nikC (AEBR_2032): nickel ABC transporter, permease protein [K15586]
* nikE (AEBR_2034): nickel ABC transporter, ATP-binding protein [K10824; EC 7.2.2.11]
* AEBR_0266: metal ion ABC transporter, periplasmic metal-binding protein [K09815]
* AEBR_0830: metal ion ABC transporter, periplasmic metal-binding protein [K09815]
* AEBR_0959: hypothetical protein [K09815]
* AEBR_0264: metal ion ABC transporter, membrane protein [K09816]
* AEBR_0741: metal ion ABC transporter, membrane protein [K09816]
* AEBR_0265: metal ion ABC transporter, ATP-binding protein [K09817; EC 7.2.2.20]
* AEBR_0740: metal ion ABC transporter, ATP-binding protein [K09817; EC 7.2.2.20]
* cbiM (AEBR_2492): cobalt/nickel ECF transporter CbiMNQO, S component CbiM [K02007]
* cbiQ (AEBR_2490): cobalt/nickel ECF transporter CbiMNQO, T component CbiQ [K02008]
* cbiO (AEBR_2489): cobalt/nickel ECF transporter CbiMNQO, [K02006]
* AEBR_0487: DUF4198 domain-containing protein [K10094]
* AEBR_1219: DUF4198 domain-containing protein [K10094]
* AEBR_2493: DUF4198 domain-containing protein [K10094]
* AEBR_1220: putative membrane protein [K16915]
* cbiN (AEBR_2491): cobalt/nickel ECF transporter CbiMNQO, S component CbiN [K16915]
* lolC (AEBR_1763): lipoprotein releasing system, transmembrane protein, LolC/E family [K09808]
* AEBR_0727: ABC transporter, ATP-binding protein [K09810; EC 7.6.2.-]
* lptF (AEBR_2837): lipooligosaccharide transport system, ABC transporter permease component LptF [K07091]
* lptG (AEBR_0879): lipooligosaccharide transport system, ABC transporter permease component LptG [K11720]
* lptB (AEBR_1491): lipooligosaccharide transport system, ABC transporter ATP-binding component LptB [K06861; EC 7.5.2.5]
* ftsX (AEBR_1171): cell division protein FtsX [K09811]
* ftsE (AEBR_1172): cell division ATP-binding protein FtsE [K09812]
* AEBR_2266: ABC transporter, ATP-binding/permease components [K14698; EC 7.-.-.-]
* AEBR_2267: ABC transporter, ATP-binding/permease components [K14699; EC 7.-.-.-]
* msbA (AEBR_1972): lipid [K11085; EC 7.5.2.6]
* AEBR_1267: type I secretion system ATPase/permease, LssB family [K12541]
* AEBR_2214: type I secretion system ATPase/permease, LssB family [K12541]
* AEBR_2764: type I secretion system ATPase/permease, LssB family [K12541]
